A KEGG organism pathway
Organism: Aliarcobacter faecis (Prokaryotes > Bacteria > Campylobacterota > Aliarcobacter)
The steps and any description are KEGG's general ones. This genome's genes are matched to them by orthology.

[Reactions]
- D-Glucose 1-phosphate => UDP-glucose. UTP + D-Glucose 1-phosphate <=> Diphosphate + UDP-glucose (R00289, EC 2.7.7.9). Catalysed by UTP--glucose-1-phosphate uridylyltransferase: galU (AFAEC_1151).
- D-Glucose 1-phosphate <=> D-Glucose 6-phosphate (R08639, EC 5.4.2.2). Catalysed by phosphomannomutase / phosphoglucomutase: AFAEC_1150.
- D-Glucose 6-phosphate <=> D-Fructose 6-phosphate (R00771, EC 5.3.1.9). Catalysed by glucose-6-phosphate isomerase: pgi (AFAEC_1152).

This pathway is Starch and sucrose metabolism - Aliarcobacter faecis.
KEGG pathway afc00500
Class: Metabolism > Carbohydrate metabolism
